# RNA processing > RNA modification > tRNA methylation > tRNA uridine-methyltransferase (TRM2)

Organism: Oryza sativa Kitaake
Source: MapMan bin assignment (PLAZA 5.0)

Genes assigned to this bin (2):
- OsKitaake01g067300
- OsKitaake04g002000

Identifier: 16.5.7.7
Parent bin: RNA processing > RNA modification > tRNA methylation
